Pathway: Homologous recombination - Ottowia oryzae
KEGG pathway otk03440
Organism: Ottowia oryzae (Prokaryotes > Bacteria > Betaproteobacteria > Ottowia)
Derived from the reference map by orthology, which does not show that the pathway is active here.
Class: Genetic Information Processing > Replication and repair

## Genes
* recJ (C6570_14235): single-stranded-DNA-specific exonuclease RecJ [K07462; EC 3.1.-.-]
* C6570_05410: single-stranded DNA-binding protein [K03111]
* recO (C6570_13285): DNA repair protein RecO [K03584]
* C6570_09055: recombination protein RecR [K06187]
* recA (C6570_03670): recombinase RecA [K03553]
* C6570_09160: DNA polymerase I [K02335; EC 2.7.7.7]
* C6570_00325: Holliday junction branch migration protein RuvA [K03550]
* C6570_00305: Holliday junction branch migration DNA helicase RuvB [K03551; EC 5.6.2.4]
* C6570_00170: crossover junction endodeoxyribonuclease RuvC [K01159; EC 3.1.21.10]
* C6570_05835: ATP-dependent DNA helicase RecG [K03655; EC 5.6.2.4]
* C6570_07650: DNA polymerase III subunit alpha [K02337; EC 2.7.7.7]
* C6570_04495: DNA polymerase III subunit beta [K02338; EC 2.7.7.7]
* C6570_09045: DNA polymerase III subunit gamma/tau [K02343; EC 2.7.7.7]
* C6570_04755: DNA polymerase III subunit delta [K02340; EC 2.7.7.7]
* C6570_11630: DNA polymerase III subunit delta' [K02341; EC 2.7.7.7]
* C6570_06140: DNA polymerase III subunit epsilon [K02342; EC 2.7.7.7]
* C6570_12715: DNA polymerase III subunit epsilon [K02342; EC 2.7.7.7]
* C6570_13590: DNA polymerase III subunit epsilon [K02342; EC 2.7.7.7]
* C6570_11285: DNA polymerase III subunit chi [K02339; EC 2.7.7.7]
* priA (C6570_06005): primosomal protein N' [K04066; EC 5.6.2.4]
* priB (C6570_13680): primosomal replication protein N [K02686]
